Organism: Parachlamydia acanthamoebae UV-7. Proteins placed by automatic annotation (unreviewed entries).

Member: lipid IVA 3-deoxy-D-manno-octulosonic acid transferase (EC 2.4.99.12); (Kdo)-lipid IVA 3-deoxy-D-manno-octulosonic acid transferase (EC 2.4.99.13); (Kdo)2-lipid IVA (2-8) 3-deoxy-D-manno-octulosonic acid transferase (EC 2.4.99.14). Genes: waaA (PUV_14320, F8KZN5)
  lipid IVA (E. coli) + CMP-3-deoxy-beta-D-manno-octulosonate = alpha-Kdo-(2->6)-lipid IVA (E. coli) + CMP + H(+) [RHEA:28066]
  alpha-Kdo-(2->6)-lipid IVA (E. coli) + CMP-3-deoxy-beta-D-manno-octulosonate = alpha-Kdo-(2->4)-alpha-Kdo-(2->6)-lipid IVA (E. coli) + CMP + H(+) [RHEA:28062]
  alpha-Kdo-(2->4)-alpha-Kdo-(2->6)-lipid IVA (E. coli) + CMP-3-deoxy-beta-D-manno-octulosonate = alpha-Kdo-(2->8)-alpha-Kdo-(2->4)-alpha-Kdo-(2->6)-lipid IVA (E. coli) + CMP + H(+) [RHEA:28154]

Pathway: LPS core biosynthesis (bacterial outer membrane biogenesis) in Parachlamydia acanthamoebae UV-7.
